# Succinyl-CoA:3-ketoacid coenzyme A transferase 1, mitochondrial (Succinyl-CoA:3-ketoacid coenzyme A transferase 2B, mitochondrial, Oxct2b, UniProt Q9ESL0)

Organism: Mus musculus
EC: 2.8.3.5

## Function
Key enzyme for ketone body catabolism. Transfers the CoA moiety from succinate to acetoacetate. Formation of the enzyme-CoA intermediate proceeds via an unstable anhydride species formed between the carboxylate groups of the enzyme and substrate (By similarity). Probably play and important roles in the energy metabolism of spermatozoa.

## Reactions catalysed
Acetoacetic acid + Succinyl-CoA => Acetoacetyl-CoA + Succinic acid